Fatty acid biosynthesis - Campylobacter californiensis
KEGG pathway ccaq00061
Organism: Campylobacter californiensis (Prokaryotes > Bacteria > Campylobacterota > Campylobacter)
Derived from the reference map by orthology, which does not show that the pathway is active here.
Class: Metabolism > Lipid metabolism

## Fatty acid biosynthesis, elongation (module M00083, complete in this genome)
Step 1: Acetyl-[acyl-carrier protein] + Malonyl-[acyl-carrier protein] => Acetoacetyl-[acp]. Acetyl-[acyl-carrier protein] + Malonyl-[acyl-carrier protein] <=> Acetoacetyl-[acp] + CO2 + Acyl-carrier protein (R04355, EC 2.3.1.179). Catalysed by 3-oxoacyl-[acyl-carrier-protein] synthase II: fabF (CCAL_0275).
Step 2: Acetoacetyl-[acp] <=> (3R)-3-Hydroxybutanoyl-[acyl-carrier protein]. (3R)-3-Hydroxybutanoyl-[acyl-carrier protein] + NADP+ <=> Acetoacetyl-[acp] + NADPH + H+ (R04533, EC 1.1.1.100). Catalysed by 3-oxoacyl-[acyl-carrier protein] reductase: fabG (CCAL_0273).
Step 3: (3R)-3-Hydroxybutanoyl-[acyl-carrier protein] <=> But-2-enoyl-[acyl-carrier protein]. (3R)-3-Hydroxybutanoyl-[acyl-carrier protein] <=> But-2-enoyl-[acyl-carrier protein] + H2O (R04428, EC 4.2.1.59). Catalysed by 3-hydroxyacyl-[acyl-carrier-protein] dehydratase: fabZ (CCAL_0191).
Step 4: But-2-enoyl-[acyl-carrier protein] <=> Butyryl-[acp]. Butyryl-[acp] + NAD+ <=> But-2-enoyl-[acyl-carrier protein] + NADH + H+ (R04429, EC 1.3.1.9). Catalysed by enoyl-[acyl-carrier protein] reductase I: fabI (CCAL_0295). Alternatively: Butyryl-[acp] + NADP+ <=> But-2-enoyl-[acyl-carrier protein] + NADPH + H+ (R04430, EC 1.3.1.10). Catalysed by enoyl-[acyl-carrier protein] reductase I: fabI.
Step 5: Butyryl-[acp] + Malonyl-[acyl-carrier protein] => 3-Oxohexanoyl-[acp]. Butyryl-[acp] + Malonyl-[acyl-carrier protein] <=> 3-Oxohexanoyl-[acp] + CO2 + Acyl-carrier protein (R04952, EC 2.3.1.179). Catalysed by 3-oxoacyl-[acyl-carrier-protein] synthase II: fabF.
Step 6: 3-Oxohexanoyl-[acp] <=> (3R)-3-Hydroxyhexanoyl-[acyl-carrier protein]. (3R)-3-Hydroxyhexanoyl-[acyl-carrier protein] + NADP+ <=> 3-Oxohexanoyl-[acp] + NADPH + H+ (R04953, EC 1.1.1.100). Catalysed by 3-oxoacyl-[acyl-carrier protein] reductase: fabG.
Step 7: (3R)-3-Hydroxyhexanoyl-[acyl-carrier protein] <=> trans-Hex-2-enoyl-[acp]. (3R)-3-Hydroxyhexanoyl-[acyl-carrier protein] <=> trans-Hex-2-enoyl-[acp] + H2O (R04954, EC 4.2.1.59). Catalysed by 3-hydroxyacyl-[acyl-carrier-protein] dehydratase: fabZ.
Step 8: trans-Hex-2-enoyl-[acp] <=> Hexanoyl-[acp]. Hexanoyl-[acp] + NAD+ <=> trans-Hex-2-enoyl-[acp] + NADH + H+ (R04955, EC 1.3.1.9). Catalysed by enoyl-[acyl-carrier protein] reductase I: fabI. Alternatively: Hexanoyl-[acp] + NADP+ <=> trans-Hex-2-enoyl-[acp] + NADPH + H+ (R04956, EC 1.3.1.10). Catalysed by enoyl-[acyl-carrier protein] reductase I: fabI.
Step 9: Hexanoyl-[acp] + Malonyl-[acyl-carrier protein] => 3-Oxooctanoyl-[acp]. Hexanoyl-[acp] + Malonyl-[acyl-carrier protein] <=> 3-Oxooctanoyl-[acp] + CO2 + Acyl-carrier protein (R04957, EC 2.3.1.179). Catalysed by 3-oxoacyl-[acyl-carrier-protein] synthase II: fabF.
Step 10: 3-Oxooctanoyl-[acp] <=> (3R)-3-Hydroxyoctanoyl-[acyl-carrier protein]. (3R)-3-Hydroxyoctanoyl-[acyl-carrier protein] + NADP+ <=> 3-Oxooctanoyl-[acp] + NADPH + H+ (R04536, EC 1.1.1.100). Catalysed by 3-oxoacyl-[acyl-carrier protein] reductase: fabG.
Step 11: (3R)-3-Hydroxyoctanoyl-[acyl-carrier protein] <=> trans-Oct-2-enoyl-[acp]. (3R)-3-Hydroxyoctanoyl-[acyl-carrier protein] <=> trans-Oct-2-enoyl-[acp] + H2O (R04537, EC 4.2.1.59). Catalysed by 3-hydroxyacyl-[acyl-carrier-protein] dehydratase: fabZ.
Step 12: trans-Oct-2-enoyl-[acp] <=> Octanoyl-[acp]. Octanoyl-[acp] + NAD+ <=> trans-Oct-2-enoyl-[acp] + NADH + H+ (R04958, EC 1.3.1.9). Catalysed by enoyl-[acyl-carrier protein] reductase I: fabI. Alternatively: Octanoyl-[acp] + NADP+ <=> trans-Oct-2-enoyl-[acp] + NADPH + H+ (R04959, EC 1.3.1.10). Catalysed by enoyl-[acyl-carrier protein] reductase I: fabI.
Step 13: Octanoyl-[acp] + Malonyl-[acyl-carrier protein] => 3-Oxodecanoyl-[acp]. Octanoyl-[acp] + Malonyl-[acyl-carrier protein] <=> 3-Oxodecanoyl-[acp] + CO2 + Acyl-carrier protein (R04960, EC 2.3.1.179). Catalysed by 3-oxoacyl-[acyl-carrier-protein] synthase II: fabF.
Step 14: 3-Oxodecanoyl-[acp] <=> (3R)-3-Hydroxydecanoyl-[acyl-carrier protein]. (3R)-3-Hydroxydecanoyl-[acyl-carrier protein] + NADP+ <=> 3-Oxodecanoyl-[acp] + NADPH (R04534, EC 1.1.1.100). Catalysed by 3-oxoacyl-[acyl-carrier protein] reductase: fabG.
Step 15: (3R)-3-Hydroxydecanoyl-[acyl-carrier protein] <=> trans-Dec-2-enoyl-[acp]. (3R)-3-Hydroxydecanoyl-[acyl-carrier protein] <=> trans-Dec-2-enoyl-[acp] + H2O (R04535, EC 4.2.1.59). Catalysed by 3-hydroxyacyl-[acyl-carrier-protein] dehydratase: fabZ.
Step 16: trans-Dec-2-enoyl-[acp] <=> Decanoyl-[acp]. Decanoyl-[acp] + NAD+ <=> trans-Dec-2-enoyl-[acp] + NADH + H+ (R04961, EC 1.3.1.9). Catalysed by enoyl-[acyl-carrier protein] reductase I: fabI. Alternatively: Decanoyl-[acp] + NADP+ <=> trans-Dec-2-enoyl-[acp] + NADPH + H+ (R04962, EC 1.3.1.10). Catalysed by enoyl-[acyl-carrier protein] reductase I: fabI.
Step 17: Decanoyl-[acp] + Malonyl-[acyl-carrier protein] => 3-Oxododecanoyl-[acp]. Decanoyl-[acp] + Malonyl-[acyl-carrier protein] <=> 3-Oxododecanoyl-[acp] + CO2 + Acyl-carrier protein (R04963, EC 2.3.1.179). Catalysed by 3-oxoacyl-[acyl-carrier-protein] synthase II: fabF.
Step 18: 3-Oxododecanoyl-[acp] <=> (3R)-3-Hydroxydodecanoyl-[acyl-carrier protein]. (3R)-3-Hydroxydodecanoyl-[acyl-carrier protein] + NADP+ <=> 3-Oxododecanoyl-[acp] + NADPH + H+ (R04964, EC 1.1.1.100). Catalysed by 3-oxoacyl-[acyl-carrier protein] reductase: fabG.
Step 19: (3R)-3-Hydroxydodecanoyl-[acyl-carrier protein] <=> trans-Dodec-2-enoyl-[acp]. (3R)-3-Hydroxydodecanoyl-[acyl-carrier protein] <=> trans-Dodec-2-enoyl-[acp] + H2O (R04965, EC 4.2.1.59). Catalysed by 3-hydroxyacyl-[acyl-carrier-protein] dehydratase: fabZ.
Step 20: trans-Dodec-2-enoyl-[acp] <=> Dodecanoyl-[acyl-carrier protein]. Dodecanoyl-[acyl-carrier protein] + NAD+ <=> trans-Dodec-2-enoyl-[acp] + NADH + H+ (R04724, EC 1.3.1.9). Catalysed by enoyl-[acyl-carrier protein] reductase I: fabI. Alternatively: Dodecanoyl-[acyl-carrier protein] + NADP+ <=> trans-Dodec-2-enoyl-[acp] + NADPH + H+ (R04725, EC 1.3.1.10). Catalysed by enoyl-[acyl-carrier protein] reductase I: fabI.
Step 21: Dodecanoyl-[acyl-carrier protein] + Malonyl-[acyl-carrier protein] => 3-Oxotetradecanoyl-[acp]. Dodecanoyl-[acyl-carrier protein] + Malonyl-[acyl-carrier protein] <=> 3-Oxotetradecanoyl-[acp] + CO2 + Acyl-carrier protein (R04726, EC 2.3.1.179). Catalysed by 3-oxoacyl-[acyl-carrier-protein] synthase II: fabF.
Step 22: 3-Oxotetradecanoyl-[acp] <=> (3R)-3-Hydroxytetradecanoyl-[acyl-carrier protein]. (3R)-3-Hydroxytetradecanoyl-[acyl-carrier protein] + NADP+ <=> 3-Oxotetradecanoyl-[acp] + NADPH + H+ (R04566, EC 1.1.1.100). Catalysed by 3-oxoacyl-[acyl-carrier protein] reductase: fabG.
Step 23: (3R)-3-Hydroxytetradecanoyl-[acyl-carrier protein] <=> trans-Tetradec-2-enoyl-[acp]. (3R)-3-Hydroxytetradecanoyl-[acyl-carrier protein] <=> trans-Tetradec-2-enoyl-[acp] + H2O (R04568, EC 4.2.1.59). Catalysed by 3-hydroxyacyl-[acyl-carrier-protein] dehydratase: fabZ.
Step 24: trans-Tetradec-2-enoyl-[acp] <=> Tetradecanoyl-[acp]. Tetradecanoyl-[acp] + NAD+ <=> trans-Tetradec-2-enoyl-[acp] + NADH + H+ (R04966, EC 1.3.1.9). Catalysed by enoyl-[acyl-carrier protein] reductase I: fabI. Alternatively: Tetradecanoyl-[acp] + NADP+ <=> trans-Tetradec-2-enoyl-[acp] + NADPH + H+ (R04967, EC 1.3.1.10). Catalysed by enoyl-[acyl-carrier protein] reductase I: fabI.
Step 25: Tetradecanoyl-[acp] + Malonyl-[acyl-carrier protein] => 3-Oxohexadecanoyl-[acp]. Tetradecanoyl-[acp] + Malonyl-[acyl-carrier protein] <=> 3-Oxohexadecanoyl-[acp] + CO2 + Acyl-carrier protein (R04968, EC 2.3.1.179). Catalysed by 3-oxoacyl-[acyl-carrier-protein] synthase II: fabF.
Step 26: 3-Oxohexadecanoyl-[acp] <=> (3R)-3-Hydroxypalmitoyl-[acyl-carrier protein]. (3R)-3-Hydroxypalmitoyl-[acyl-carrier protein] + NADP+ <=> 3-Oxohexadecanoyl-[acp] + NADPH + H+ (R04543, EC 1.1.1.100). Catalysed by 3-oxoacyl-[acyl-carrier protein] reductase: fabG.
Step 27: (3R)-3-Hydroxypalmitoyl-[acyl-carrier protein] <=> trans-Hexadec-2-enoyl-[acp]. (3R)-3-Hydroxypalmitoyl-[acyl-carrier protein] <=> trans-Hexadec-2-enoyl-[acp] + H2O (R04544, EC 4.2.1.59). Catalysed by 3-hydroxyacyl-[acyl-carrier-protein] dehydratase: fabZ.
Step 28: trans-Hexadec-2-enoyl-[acp] <=> Hexadecanoyl-[acp]. Hexadecanoyl-[acp] + NAD+ <=> trans-Hexadec-2-enoyl-[acp] + NADH + H+ (R04969, EC 1.3.1.9). Catalysed by enoyl-[acyl-carrier protein] reductase I: fabI. Alternatively: Hexadecanoyl-[acp] + NADP+ <=> trans-Hexadec-2-enoyl-[acp] + NADPH + H+ (R04970, EC 1.3.1.10). Catalysed by enoyl-[acyl-carrier protein] reductase I: fabI.

## Fatty acid biosynthesis, initiation (module M00082, partly present)
Step 1: Acetyl-CoA <=> Malonyl-CoA. ATP + Acetyl-CoA + HCO3- <=> ADP + Orthophosphate + Malonyl-CoA (R00742, EC 6.4.1.2). Catalysed by acetyl-CoA carboxylase, biotin carboxylase subunit: accC (CCAL_1604); acetyl-CoA carboxylase carboxyl transferase subunit beta: accD (CCAL_0337); acetyl-CoA carboxylase biotin carboxyl carrier protein: accB (CCAL_1603).
Step 2: Malonyl-CoA => Malonyl-[acyl-carrier protein]. Malonyl-CoA + Acyl-carrier protein <=> CoA + Malonyl-[acyl-carrier protein] (R01626, EC 2.3.1.39). Catalysed by [acyl-carrier-protein] S-malonyltransferase: fabD (CCAL_0329).
Step 3: From the substrate of step 1: Acetyl-CoA => Acetyl-[acyl-carrier protein]. Reaction R01624. No gene is listed for this step.
Step 4: Acetyl-[acyl-carrier protein] + Malonyl-[acyl-carrier protein] => Acetoacetyl-[acp]. Reaction R04355 (fabF), as in step 1 of module M00083.
  Alternative to steps 3-4: Acetyl-CoA + Malonyl-[acyl-carrier protein] => Acetoacetyl-[acp]. Acetyl-CoA + Malonyl-[acyl-carrier protein] <=> Acetoacetyl-[acp] + CoA + CO2 (R10707, EC 2.3.1.180). Catalysed by 3-oxoacyl-[acyl-carrier-protein] synthase III: fabH (CCAL_1484).

## Further reactions
  Hexadecanoic acid => Palmitoyl-CoA. ATP + Hexadecanoic acid + CoA <=> AMP + Palmitoyl-CoA + Diphosphate (R01280, EC 6.2.1.3). Catalysed by long-chain-fatty-acid---CoA ligase: CCAL_0096.
  Acyl-[acyl-carrier protein] + Malonyl-[acyl-carrier protein] => 3-Oxoacyl-[acyl-carrier protein]. Acyl-[acyl-carrier protein] + Malonyl-[acyl-carrier protein] <=> 3-Oxoacyl-[acyl-carrier protein] + CO2 + Acyl-carrier protein (R02768, EC 2.3.1.179). Catalysed by 3-oxoacyl-[acyl-carrier-protein] synthase II: fabF.
  3-Oxoacyl-[acyl-carrier protein] <=> (3R)-3-Hydroxyacyl-[acyl-carrier protein]. (3R)-3-Hydroxyacyl-[acyl-carrier protein] + NADP+ <=> 3-Oxoacyl-[acyl-carrier protein] + NADPH + H+ (R02767, EC 1.1.1.100). Catalysed by 3-oxoacyl-[acyl-carrier protein] reductase: fabG.
  (3R)-3-Hydroxyacyl-[acyl-carrier protein] <=> trans-2,3-Dehydroacyl-[acyl-carrier protein]. (3R)-3-Hydroxyacyl-[acyl-carrier protein] <=> trans-2,3-Dehydroacyl-[acyl-carrier protein] + H2O (R10208, EC 4.2.1.59). Catalysed by 3-hydroxyacyl-[acyl-carrier-protein] dehydratase: fabZ.
  trans-2,3-Dehydroacyl-[acyl-carrier protein] <=> Acyl-[acyl-carrier protein]. Acyl-[acyl-carrier protein] + NAD+ <=> trans-2,3-Dehydroacyl-[acyl-carrier protein] + NADH + H+ (R01403, EC 1.3.1.9). Catalysed by enoyl-[acyl-carrier protein] reductase I: fabI.
  trans-2,3-Dehydroacyl-[acyl-carrier protein] <=> Acyl-[acyl-carrier protein]. Acyl-[acyl-carrier protein] + NADP+ <=> trans-2,3-Dehydroacyl-[acyl-carrier protein] + NADPH + H+ (R01404, EC 1.3.1.10). Catalysed by enoyl-[acyl-carrier protein] reductase I: fabI.
  Hexadecanoyl-[acp] + Malonyl-[acyl-carrier protein] => 3-Oxostearoyl-[acp]. Hexadecanoyl-[acp] + Malonyl-[acyl-carrier protein] <=> 3-Oxostearoyl-[acp] + Acyl-carrier protein + CO2 (R07762, EC 2.3.1.179). Catalysed by 3-oxoacyl-[acyl-carrier-protein] synthase II: fabF.
  3-Oxostearoyl-[acp] <=> (3R)-3-Hydroxyoctadecanoyl-[acyl-carrier protein]. 3-Oxostearoyl-[acp] + NADPH + H+ <=> (3R)-3-Hydroxyoctadecanoyl-[acyl-carrier protein] + NADP+ (R07763, EC 1.1.1.100). Catalysed by 3-oxoacyl-[acyl-carrier protein] reductase: fabG.
  (3R)-3-Hydroxyoctadecanoyl-[acyl-carrier protein] <=> (2E)-Octadecenoyl-[acp]. (3R)-3-Hydroxyoctadecanoyl-[acyl-carrier protein] <=> (2E)-Octadecenoyl-[acp] + H2O (R07764, EC 2.3.1.-, 4.2.1.-). Catalysed by 3-hydroxyacyl-[acyl-carrier-protein] dehydratase: fabZ.
  (2E)-Octadecenoyl-[acp] <=> Octadecanoyl-[acyl-carrier protein]. (2E)-Octadecenoyl-[acp] + NADH + H+ <=> Octadecanoyl-[acyl-carrier protein] + NAD+ (R07765, EC 1.3.1.9). Catalysed by enoyl-[acyl-carrier protein] reductase I: fabI.
  Long-chain fatty acid => Long-chain acyl-CoA. ATP + Long-chain fatty acid + CoA <=> AMP + Diphosphate + Long-chain acyl-CoA (R00390, EC 6.2.1.3). Catalysed by long-chain-fatty-acid---CoA ligase: CCAL_0096.

## Modules complete in this genome
  beta-Oxidation, acyl-CoA synthesis (M00086)
  Fatty acid biosynthesis, elongation (M00083)
